Organism: Terriglobus roseus DSM 18391. Proteins placed by automatic annotation (unreviewed entries).

Sub-pathway: FMN from riboflavin (ATP route)
Step 1 of 1: riboflavin kinase (EC 2.7.1.26); FAD synthase (EC 2.7.7.2). Genes: Terro_3782 (I3ZL74)
  riboflavin + ATP = FMN + ADP + H(+) [RHEA:14357]
  FMN + ATP + H(+) = FAD + diphosphate [RHEA:17237]

Pathway: FMN biosynthesis (cofactor biosynthesis) in Terriglobus roseus DSM 18391.
